D-ribose degradation in Actinacidiphila yanglinensis

Class: Carbohydrate metabolism. Proteins placed by automatic annotation (unreviewed entries).

Sub-pathway: D-ribose 5-phosphate from beta-D-ribopyranose
Step 2 of 2: ribokinase (EC 2.7.1.15). Genes: rbsK (SAMN05216223_11211, A0A1H6D4U1)
  D-ribose + ATP = D-ribose 5-phosphate + ADP + H(+) [RHEA:13697]
